# Histidine metabolism - Streptomyces subrutilus
KEGG pathway ssub00340
Organism: Streptomyces subrutilus (Prokaryotes > Bacteria > Actinomycetota > Streptomyces)
Genes are placed on KEGG's reference pathway by orthology. The organism may not use every step.
Class: Metabolism > Amino acid metabolism

[Histidine biosynthesis, PRPP => histidine (module M00026, complete in this genome)]
1. 5-Phospho-alpha-D-ribose 1-diphosphate <=> 1-(5-Phospho-D-ribosyl)-ATP. 1-(5-Phospho-D-ribosyl)-ATP + Diphosphate <=> ATP + 5-Phospho-alpha-D-ribose 1-diphosphate (R01071, EC 2.4.2.17). Catalysed by ATP phosphoribosyltransferase: CP968_27415.
2. 1-(5-Phospho-D-ribosyl)-ATP => Phosphoribosyl-AMP. 1-(5-Phospho-D-ribosyl)-ATP + H2O <=> Phosphoribosyl-AMP + Diphosphate (R04035, EC 3.6.1.31). Catalysed by phosphoribosyl-ATP pyrophosphohydrolase: CP968_27410.
3. Phosphoribosyl-AMP => 5-(5-Phospho-D-ribosylaminoformimino)-1-(5-phosphoribosyl)-imidazole-4-carboxamide. Phosphoribosyl-AMP + H2O <=> 5-(5-Phospho-D-ribosylaminoformimino)-1-(5-phosphoribosyl)-imidazole-4-carboxamide (R04037, EC 3.5.4.19). Catalysed by phosphoribosyl-AMP cyclohydrolase: hisI (CP968_24470).
4. 5-(5-Phospho-D-ribosylaminoformimino)-1-(5-phosphoribosyl)-imidazole-4-carboxamide <=> N-(5'-Phospho-D-1'-ribulosylformimino)-5-amino-1-(5''-phospho-D-ribosyl)-4-imidazolecarboxamide (R04640, EC 5.3.1.16). Catalysed by phosphoribosyl isomerase A: priA (CP968_24450).
5. N-(5'-Phospho-D-1'-ribulosylformimino)-5-amino-1-(5''-phospho-D-ribosyl)-4-imidazolecarboxamide => D-erythro-1-(Imidazol-4-yl)glycerol 3-phosphate. N-(5'-Phospho-D-1'-ribulosylformimino)-5-amino-1-(5''-phospho-D-ribosyl)-4-imidazolecarboxamide + L-Glutamine <=> D-erythro-1-(Imidazol-4-yl)glycerol 3-phosphate + 1-(5'-Phosphoribosyl)-5-amino-4-imidazolecarboxamide + L-Glutamate (R04558, EC 4.3.2.10). Catalysed by imidazole glycerol-phosphate synthase subunit HisF: hisF (CP968_24460); imidazole glycerol-phosphate synthase subunit HisH: hisH (CP968_24445).
6. D-erythro-1-(Imidazol-4-yl)glycerol 3-phosphate => 3-(Imidazol-4-yl)-2-oxopropyl phosphate. D-erythro-1-(Imidazol-4-yl)glycerol 3-phosphate <=> 3-(Imidazol-4-yl)-2-oxopropyl phosphate + H2O (R03457, EC 4.2.1.19). Catalysed by imidazoleglycerol-phosphate dehydratase: hisB (CP968_24440).
7. 3-(Imidazol-4-yl)-2-oxopropyl phosphate <=> L-Histidinol phosphate. L-Histidinol phosphate + 2-Oxoglutarate <=> 3-(Imidazol-4-yl)-2-oxopropyl phosphate + L-Glutamate (R03243, EC 2.6.1.9). Catalysed by histidinol-phosphate aminotransferase: hisC (CP968_17250), CP968_24435, CP968_25300.
8. L-Histidinol phosphate => L-Histidinol. L-Histidinol phosphate + H2O <=> L-Histidinol + Orthophosphate (R03013, EC 3.1.3.15). Catalysed by histidinol-phosphatase (PHP family): CP968_05140; histidinol-phosphatase: hisN (CP968_11775).
9. L-Histidinol => L-Histidinal. L-Histidinol + NAD+ <=> L-Histidinal + NADH + H+ (R03012, EC 1.1.1.23). Catalysed by histidinol dehydrogenase: hisD (CP968_24430).
10. L-Histidinal => L-Histidine. L-Histidinal + H2O + NAD+ <=> L-Histidine + NADH + H+ (R01163, EC 1.1.1.23). Catalysed by histidinol dehydrogenase: hisD.

[Ergothioneine biosynthesis, bacteria, histidine => ergothioneine (module M01062, partly present)]
1. L-Glutamate + L-Cysteine => gamma-L-Glutamyl-L-cysteine. ATP + L-Glutamate + L-Cysteine <=> ADP + Orthophosphate + gamma-L-Glutamyl-L-cysteine (R00894, EC 6.3.2.2). Catalysed by glutamate---cysteine ligase: egtA (CP968_05385).
2. New starting compound: L-Histidine => Hercynine. L-Histidine + 3 S-Adenosyl-L-methionine + H+ <=> Hercynine + 3 S-Adenosyl-L-homocysteine (R01169, EC 2.1.1.44). Catalysed by L-histidine Nalpha-methyltransferase: egtD (CP968_05400).
3. gamma-L-Glutamyl-L-cysteine + Hercynine => gamma-L-Glutamyl-S-(hercyn-2-yl)-L-cysteine S-oxide. Hercynine + gamma-L-Glutamyl-L-cysteine + Oxygen <=> gamma-L-Glutamyl-S-(hercyn-2-yl)-L-cysteine S-oxide + H2O (R11013, EC 1.14.99.50). Catalysed by gamma-glutamyl hercynylcysteine S-oxide synthase: CP968_05390.
4. gamma-L-Glutamyl-S-(hercyn-2-yl)-L-cysteine S-oxide => S-(Hercyn-2-yl)-L-cysteine S-oxide. gamma-L-Glutamyl-S-(hercyn-2-yl)-L-cysteine S-oxide + H2O <=> S-(Hercyn-2-yl)-L-cysteine S-oxide + L-Glutamate (R11021, EC 3.5.1.118). Catalysed by gamma-glutamyl hercynylcysteine S-oxide hydrolase: egtC (CP968_05395).
5. S-(Hercyn-2-yl)-L-cysteine S-oxide => Ergothioneine. Reaction R11023. No gene is listed for this step.

[Histidine degradation, histidine => N-formiminoglutamate => glutamate (module M00045, partly present)]
1. L-Histidine => Urocanate. L-Histidine <=> Urocanate + Ammonia (R01168, EC 4.3.1.3). Catalysed by histidine ammonia-lyase: hutH (CP968_12955).
2. Urocanate => 4-Imidazolone-5-propanoate. 4-Imidazolone-5-propanoate <=> Urocanate + H2O (R02914, EC 4.2.1.49). Catalysed by urocanate hydratase: CP968_20150.
3. 4-Imidazolone-5-propanoate => N-Formimino-L-glutamate. 4-Imidazolone-5-propanoate + H2O <=> N-Formimino-L-glutamate (R02288, EC 3.5.2.7). Catalysed by imidazolonepropionase: CP968_20165.
4. N-Formimino-L-glutamate => N-Formyl-L-glutamate. Reaction R02286. No gene is listed for this step.
5. N-Formyl-L-glutamate => L-Glutamate. Reaction R00525. No gene is listed for this step.

[Further reactions]
Imidazole-4-acetaldehyde => Imidazole-4-acetate. Imidazole-4-acetaldehyde + NAD+ + H2O <=> Imidazole-4-acetate + NADH + H+ (R04065, EC 1.2.1.3). Catalysed by aldehyde dehydrogenase (NAD+): CP968_02960, CP968_13080, CP968_15310, CP968_23155, CP968_26075, CP968_27935, CP968_32190.
L-Histidine => Histamine. L-Histidine <=> Histamine + CO2 (R01167, EC 4.1.1.22). Catalysed by histidine decarboxylase: CP968_33130.
N-Methylhistamine => Methylimidazole acetaldehyde. N-Methylhistamine + H2O + Oxygen <=> Methylimidazole acetaldehyde + Ammonia + Hydrogen peroxide (R04674, EC 1.4.3.4). Catalysed by monoamine oxidase: CP968_16005.

[Modules complete in this genome]
Histidine biosynthesis, PRPP => histidine (M00026)
